EMBL GEMs Pantoea septica LMG 5345: genome-scale metabolic model of Pantoea septica LMG 5345
Built automatically with CarveMe from the RefSeq genome (Machado et al. 2018, PMID 30192979).

The model has 2491 reactions, 1602 metabolites and 1249 genes. Metabolites by compartment: cytosol 902, periplasm 396, extracellular space 304.
The model file names no subsystems; reactions are grouped by the subsystem or pathway that their identifiers have in BiGG, VMH, KEGG or MetaCyc, so a group may be only a fragment of its pathway.

Subsystems (reactions, genes):
- Exchange and demand reactions: 301, 0
- Transport, Inner Membrane: 273, 230
- Transport, Outer Membrane Porin: 247, 13
- Glycerophospholipid metabolism: 218, 23
- Cofactor and Prosthetic Group Biosynthesis: 168, 164
- Nucleotide Salvage Pathway: 143, 90
- Alternate Carbon Metabolism: 134, 122
- Cell Envelope Biosynthesis: 134, 58
- Transport: 99, 150
- Inorganic Ion Transport and Metabolism: 65, 61
- Membrane Lipid Metabolism: 61, 32
- Lipopolysaccharide Biosynthesis / Recycling: 61, 48
- Transport, extracellular: 47, 36
- Oxidative Phosphorylation: 42, 58
- Arginine and proline metabolism: 41, 40
- Transport, Outer Membrane: 40, 27
- Murein Recycling: 34, 32
- Purine and Pyrimidine Biosynthesis: 25, 24
- Glycolysis / Gluconeogenesis: 23, 37
- Tyrosine, Tryptophan, and Phenylalanine Metabolism: 20, 25
- Valine, leucine, and isoleucine metabolism: 16, 18
- Reactions with no subsystem: 16, 14
- Methionine Metabolism: 15, 17
- Histidine metabolism: 15, 20
- Pyruvate metabolism: 14, 25
- Threonine and Lysine Metabolism: 14, 19
- Cysteine Metabolism: 13, 32
- Citric Acid Cycle: 12, 17
- Murein Biosynthesis: 12, 11
- Pentose phosphate pathway: 11, 17
- Glycine and Serine Metabolism: 10, 14
- Folate Metabolism: 9, 11
- 4 hydroxyphenylacetate catabolism: 8, 6
- Nitrogen metabolism: 8, 6
- Alanine and Aspartate Metabolism: 8, 12
- Anaplerotic Reactions: 8, 9
- Carbohydrates and related molecules: 7, 3
- Lysine metabolism: 6, 6
- Sulfur metabolism: 5, 4
- Aromatic Compound degradation: 4, 4
- Methylglyoxal Metabolism: 4, 10
- Phosphate and sulfur: 4, 2
- Glutamate metabolism: 4, 6
- Aromatic Acid Breakdown: 3, 10
- Glycerolipid metabolism: 3, 6
- ATP-driven transport: 3, 13
- Fatty acid activation: 3, 1
- Fatty Acid Metabolism: 3, 4
- Glycine, serine, alanine, and threonine metabolism: 3, 3
- Glyoxylate Metabolism: 3, 4
- NAD Metabolism: 3, 1
- Fatty Acid Degradation: 2, 2
- Nucleotides: 2, 1
- Nucleotide Metabolism: 2, 2
- Amino acids and related molecules: 2, 2
- Secondary transporters: 2, 2
- Central Metabolism: 2, 4
- Glyoxylate and dicarboxylate metabolism: 2, 3
- Tyrosine metabolism: 2, 2
- Oxidoreduction of electron transfer metabolites: 2, 14
- Biomass and maintenance functions: 2, 3
- Pyrimidine metabolism: 2, 2
- Amino Acid Metabolism: 2, 2
- Respiration: 2, 1
- Pentose and glucuronate interconversions: 2, 2
- Fructose and mannose metabolism: 2, 2
- Urea cycle and metabolism of amino groups: 1, 1
- Vitamins and Cofactor Biosynthesis: 1, 1
- Redox Metabolism: 1, 2
- ARG transport: 1, 1
- Glycine, serine and threonine metabolism: 1, 1
- Alternate Carbon and Nitrogen source, Amines and Polyamines Metabolism: 1, 1
- Cellulose Metabolism: 1, 0
- Other Amino Acid Metabolism: 1, 2
- Other function: 1, 1
- Aromatic Compounds Degradation, B Ketoadipate pathway: 1, 1
- Methane metabolism: 1, 2
- Energy Metabolism: 1, 0
- Iron uptake and metabolism: 1, 3
- Membrane bioenergetics: 1, 1
- Photosynthesis: 1, 0
- Glycolysis: 1, 2
- Putative Transporters: 1, 2
- Calvin cycle/Pentose phosphate pathway: 1, 1
- Purine metabolism: 1, 1
- Glutathione metabolism: 1, 2
- Butanoate metabolism: 1, 4
- Polyprenyl Metabolism: 1, 1
- Inositol phosphate metabolism: 1, 0
- 1 2 Propanediol Catabolism: 1, 0
- Inositol Metabolism: 1, 1
- Other: 1, 0
- Nitrite metabolism: 1, 1
- ORN transport: 1, 4
- Photorespiration/Glyoxylate Degredation: 1, 1
- Vitamin B6 metabolism: 1, 1
- Raffinose Metabolism: 1, 1
- Alternate Carbon source: 1, 0
- SUCC transport: 1, 1
- Cofactor and Prosthetic Group Metabolism: 1, 4
- Thiamine metabolism: 1, 0
- Starch and sucrose metabolism: 1, 1
- Tryptophan metabolism: 1, 5
- Nucleotides and nucleic acids: 1, 4

Biomass reaction Biomass reaction: 0.000215957 10-Formyltetrahydrofolate + 0.497466 L-Alanine + 0.000215957 S-Adenosyl-L-methionine + 0.286451 L-Arginine + 0.233442 L-Asparagine + 0.233442 L-Aspartate + 52.4155 ATP + 0.00504062 Calcium + 0.00504062 Chloride + 0.000557809 Coenzyme A + 9.68419e-05 Co2+ + 0.129292 CTP + 0.000686609 Cu2+ + 0.0886878 L-Cysteine + 0.0253397 DATP + 0.0261638 DCTP + 0.0261638 DGTP + 0.0253397 DTTP + 0.000215957 Flavin adenine dinucleotide oxidized + 0.00650293 Fe2+ + 0.00756142 Fe3+ + 0.254849 L-Glutamine + 0.254849 L-Glutamate + 0.59329 Glycine + 0.208303 GTP + 47.0666 H2O + 0.0917461 L-Histidine + 0.281354 L-Isoleucine + 0.189029 Potassium + 0.436303 L-Leucine + 0.332324 L-Lysine + 0.148832 L-Methionine + 0.00840103 Magnesium + 0.000215957 5,10-Methylenetetrahydrofolate + 0.000669178 Mn2+ + 9.68419e-05 Menaquinol 8 + 0.00177318 Nicotinamide adenine dinucleotide + 0.000432883 Nicotinamide adenine dinucleotide phosphate + 0.179414 L-Phenylalanine + 0.214074 L-Proline + 0.000215957 Pyridoxal 5'-phosphate + 0.000215957 Riboflavin + 0.208977 L-Serine + 0.004201 Sulfate + 0.000215957 5,6,7,8-Tetrahydrofolate + 0.000215957 Thiamine diphosphate + 0.245675 L-Threonine + 0.0550478 L-Tryptophan + 0.133541 L-Tyrosine + 0.0968419 Undecaprenyl-diphospho-N-acetylmuramoyl-(N-acetylglucosamine)-L-ala-D-glu-meso-2,6-diaminopimeloyl-D-ala-D-ala + 0.139553 UTP + 0.409798 L-Valine + 0.000330231 Zinc => 52.2462 ADP + 52.2462 H+ + 52.242 Phosphate + 0.749462 Diphosphate